# Protein translocation > chloroplast > thylakoid membrane Tat translocation system > component HCF106

Organism: Oryza sativa ssp. indica
Source: MapMan bin assignment (PLAZA 5.0)

Genes assigned to this bin (1):
- OsR498G1120407400.01

Identifier: 23.1.6.3
Parent bin: Protein translocation > chloroplast > thylakoid membrane Tat translocation system
